A KEGG organism pathway
Organism: Haliaeetus albicilla (white-tailed eagle) (Eukaryotes > Animals > Birds > Accipitriformes)
Projected from a reference pathway through KEGG orthologs, so not all of it need apply to this organism.

Interactions and regulation (reference wiring, genes placed by orthology):
Key: -> activation, -| inhibition, => induced expression, =| repressed expression, --- binding, -+- dissociation, ..> indirect effect, -/- lost interaction, ... state change.
TGFB2/TGFB3 -> TGFBR1/TGFBR2
TGFBR1/TGFBR2 -> SMAD2/SMAD3
CDK6 --- CCND2/CCND3
the complex of CDK6 + CCND2/CCND3 -| RB1/RBL1/RBL2 (phosphorylation)
RB1/RBL1/RBL2 -| E2F3/E2F4/E2F5
E2F3/E2F4/E2F5 => MYBL2; FOXM1
MYBL2 --- LIN9 group (LIN9, LIN52, LIN54, RBBP4)
FOXM1 --- LIN9 group
PIK3CA group (PIK3CA, PIK3CD, PIK3CB, PIK3R1, PIK3R3, PIK3R2) -| FOXO1/FOXO3 (indirect effect)
FOXO1/FOXO3 --- SMAD2/SMAD3
SIRT1 -| FOXO3
FOXO3 => CDKN1A/104323427 [CDKN1A]
CDKN1A/104323427 [CDKN1A] -| CCNA2/CCNA1; CCNE1/CCNE2; the complex of CDK6 + CCND2/CCND3
the complex of CDK6 + CCND2/CCND3 -| RB1/RBL1/RBL2 (phosphorylation)
CCNE1/CCNE2 -| RB1/RBL1/RBL2 (phosphorylation)
CCNA2/CCNA1 -> MYBL2 (phosphorylation)
PTEN -| Phosphatidylinositol-3,4,5-trisphosphate
Phosphatidylinositol-3,4,5-trisphosphate -> AKT1/AKT3/104323731 [AKT]
AKT1/AKT3/104323731 [AKT] -| FOXO3; TSC1/TSC2 (phosphorylation)
TSC1/TSC2 -| RHEB
RHEB -> MTOR
the complex of SMAD2/SMAD3 + FOXO1/FOXO3 => CDKN1A/104323427 [CDKN1A]
CDKN1A/104323427 [CDKN1A] -| CCNE1/CCNE2
CCNE1/CCNE2 -| RB1/RBL1/RBL2 (phosphorylation)
KRAS group (KRAS, NRAS, RRAS2, MRAS, HRAS) -> PIK3CA group; RASSF5; RAF1
KRAS group -> Hydroxyl radical/Hydrogen peroxide
PIK3CA group -> Phosphatidylinositol-3,4,5-trisphosphate
RASSF5 -> HIPK3/HIPK1/HIPK4; PPP1CB/PPP1CC
PPP1CB/PPP1CC -> RB1/RBL1/RBL2 (dephosphorylation)
RAF1 -> MAP2K1/MAP2K2 (phosphorylation)
MAP2K1/MAP2K2 -> MAPK1 (phosphorylation)
MAPK1 -> ETS1; MAPK11 group (MAPK11, MAPK12, MAPK14, MAPK13) (phosphorylation)
Hydroxyl radical/Hydrogen peroxide -> MAP2K3/MAP2K6
MAP2K3/MAP2K6 -> MAPK11 group (phosphorylation)
the complex of RASSF5 + FBXW11/BTRC -| MDM2
the complex of MRE11 + RAD50 + NBN --- RAD50
the complex of MRE11 + RAD50 + NBN -> ATM (phosphorylation)
ATM -| SQSTM1
ATM -> CHEK2 (phosphorylation)
SQSTM1 -| GATA4
GATA4 => TRAF3IP2
TRAF3IP2 -> NFKB1 (indirect effect)
the complex of RAD9B + RAD1 + HUS1 --- RAD1
the complex of RAD9B + RAD1 + HUS1 -> ATR (phosphorylation)
ATR -| SQSTM1
CDC25A -> the complex of CDK1 + CCNB1/CCNB2; CCNE1/CCNE2; the complex of CDK6 + CCND2/CCND3
CCNE1/CCNE2 -| RB1/RBL1/RBL2 (phosphorylation)
the complex of CDK6 + CCND2/CCND3 -| RB1/RBL1/RBL2 (phosphorylation)
CDK1 --- CCNB1/CCNB2
Sirolimus -| MTOR
MTOR -| EIF4EBP1 (phosphorylation)
Calcium cation -> CALM1 group (CALM1, CALML4, CALM2, 104311303 [CALM]); CAPN11/CAPN2
CALM1 group -> PPP3CB group (PPP3CB, PPP3CA, PPP3CC, PPP3R1)
PPP3CB group -> NFATC2/NFATC3/104323807 [NFATC1] (dephosphorylation)
SLC25A31/SLC25A6 --- the complex of SLC25A31/SLC25A6 + VDAC1/VDAC2/VDAC3 + PPID

Genes:
TGFB2 (104319252): transforming growth factor beta-2 [K13376]
TGFB3 (104321540): transforming growth factor beta-3 [K13377]
TGFBR1 (104311551): TGF-beta receptor type-1 [K04674; EC 2.7.11.30]
TGFBR2 (104318414): TGF-beta receptor type-2 [K04388; EC 2.7.11.30]
SMAD2 (104322122): mothers against decapentaplegic homolog 2 isoform X1 [K04500]
SMAD3 (104313355): mothers against decapentaplegic homolog 3 isoform X1 [K23605]
CDK6 (104324742): cyclin-dependent kinase 6 [K02091; EC 2.7.11.22]
CCND2 (104312345): G1/S-specific cyclin-D2 [K10151]
CCND3 (104321311): G1/S-specific cyclin-D3-like [K10152]
RB1 (104320178): retinoblastoma-associated protein [K06618]
RBL1 (104323728): retinoblastoma-like protein 1 isoform X1 [K04681]
RBL2 (104317212): retinoblastoma-like protein 2 [K16332]
E2F3 (104317098): transcription factor E2F3 [K06620]
E2F4 (104319043): transcription factor E2F4 [K04682]
E2F5 (104320477): transcription factor E2F5-like [K04682]
PIK3CA (104314241): LOW QUALITY PROTEIN: phosphatidylinositol 4,5-bisphosphate 3-kinase catalytic subunit alpha isoform [K00922; EC 2.7.1.153]
PIK3CD (104316099): phosphatidylinositol 4,5-bisphosphate 3-kinase catalytic subunit delta isoform isoform X1 [K00922; EC 2.7.1.153]
PIK3CB (104316120): phosphatidylinositol 4,5-bisphosphate 3-kinase catalytic subunit beta isoform [K00922; EC 2.7.1.153]
PIK3R1 (104319651): phosphatidylinositol 3-kinase regulatory subunit alpha isoform X1 [K02649]
PIK3R3 (104315723): phosphatidylinositol 3-kinase regulatory subunit gamma [K02649]
PIK3R2 (104323052): LOW QUALITY PROTEIN: phosphatidylinositol 3-kinase regulatory subunit beta-like [K02649]
FOXO1 (104323153): forkhead box protein O1 [K07201]
FOXO3 (104318218): forkhead box protein O3 [K09408]
CDKN1A (104316843): uncharacterized protein LOC104316843 [K06625]
104323427: cyclin-dependent kinase inhibitor 1-like [K06625]
CCNE1 (104321626): G1/S-specific cyclin-E1 [K06626]
CCNE2 (104318505): G1/S-specific cyclin-E2 [K06626]
KRAS (104323482): GTPase KRas [K07827]
NRAS (104318405): GTPase NRas [K07828]
RRAS2 (104320519): ras-related protein R-Ras2 [K07830]
MRAS (104320362): ras-related protein M-Ras [K07831]
HRAS (104317684): GTPase HRas [K02833]
AKT1 (104310858): RAC-alpha serine/threonine-protein kinase [K04456; EC 2.7.11.1]
AKT3 (104317107): RAC-gamma serine/threonine-protein kinase [K04456; EC 2.7.11.1]
104323731: LOW QUALITY PROTEIN: RAC-beta serine/threonine-protein kinase-like [K04456; EC 2.7.11.1]
TSC1 (104319997): hamartin isoform X1 [K07206]
TSC2 (104322514): tuberin isoform X1 [K07207]
RHEB (104318141): GTP-binding protein Rheb [K07208]
MTOR (104319177): serine/threonine-protein kinase mTOR [K07203; EC 2.7.11.1]
PTEN (104311181): phosphatidylinositol 3,4,5-trisphosphate 3-phosphatase and dual-specificity protein phosphatase PTEN [K01110; EC 3.1.3.16, 3.1.3.48, 3.1.3.67]
SIRT1 (104316408): LOW QUALITY PROTEIN: NAD-dependent protein deacetylase sirtuin-1-like [K11411; EC 2.3.1.286]
CCNA2 (104311794): cyclin-A2 [K06627]
CCNA1 (104325544): cyclin-A1 [K06627]
MYBL2 (104316395): myb-related protein B [K21769]
LIN9 (104314983): protein lin-9 homolog isoform X1 [K21773]
LIN52 (104322243): protein lin-52 homolog [K21775]
LIN54 (104310904): protein lin-54 homolog isoform X1 [K21776]
RBBP4 (104310952): histone-binding protein RBBP4 [K10752]
FOXM1 (104322747): LOW QUALITY PROTEIN: forkhead box protein M1 [K09406]
MDM2 (104318061): E3 ubiquitin-protein ligase Mdm2 isoform X1 [K06643; EC 2.3.2.27]
RASSF5 (104317225): ras association domain-containing protein 5 [K08015]
FBXW11 (104322703): F-box/WD repeat-containing protein 11 [K03362]
BTRC (104317823): F-box/WD repeat-containing protein 1A isoform X1 [K03362]
HIPK3 (104319451): homeodomain-interacting protein kinase 3 [K08826; EC 2.7.11.1]
HIPK1 (104314684): LOW QUALITY PROTEIN: homeodomain-interacting protein kinase 1 [K08826; EC 2.7.11.1]
HIPK4 (104320545): homeodomain-interacting protein kinase 4 [K08826; EC 2.7.11.1]
PPP1CB (104317959): serine/threonine-protein phosphatase PP1-beta catalytic subunit [K06269; EC 3.1.3.16]
PPP1CC (104311435): serine/threonine-protein phosphatase PP1-gamma catalytic subunit [K06269; EC 3.1.3.16]
RAF1 (104321152): RAF proto-oncogene serine/threonine-protein kinase isoform X1 [K04366; EC 2.7.11.1]
MAP2K1 (104322861): dual specificity mitogen-activated protein kinase kinase 1 [K04368; EC 2.7.12.2]
MAP2K2 (104318307): dual specificity mitogen-activated protein kinase kinase 2 [K04369; EC 2.7.12.2]
MAPK1 (104319172): LOW QUALITY PROTEIN: mitogen-activated protein kinase 1-like [K04371; EC 2.7.11.24]
ETS1 (104324940): LOW QUALITY PROTEIN: transforming protein p54/c-ets-1-like [K02678]
MAP2K3 (104323060): dual specificity mitogen-activated protein kinase kinase 3 [K04432; EC 2.7.12.2]
MAP2K6 (104324566): dual specificity mitogen-activated protein kinase kinase 6 [K04433; EC 2.7.12.2]
MAPK11 (104314092): mitogen-activated protein kinase 11-like [K04441; EC 2.7.11.24]
MAPK12 (104317180): mitogen-activated protein kinase 12-like [K04441; EC 2.7.11.24]
MAPK14 (104323607): mitogen-activated protein kinase 14 [K04441; EC 2.7.11.24]
MAPK13 (104323608): mitogen-activated protein kinase 13 [K04441; EC 2.7.11.24]
CDK1 (104319477): cyclin-dependent kinase 1 isoform X1 [K02087; EC 2.7.11.22, 2.7.11.23]
CCNB1 (104310543): G2/mitotic-specific cyclin-B1 [K05868]
CCNB2 (104312168): G2/mitotic-specific cyclin-B2 [K21770]
MRE11 (104322442): double-strand break repair protein MRE11A [K10865]
RAD50 (104310376): DNA repair protein RAD50 [K10866; EC 3.6.-.-]
NBN (104314322): nibrin-like [K10867]
ATM (104319736): LOW QUALITY PROTEIN: serine-protein kinase ATM [K04728; EC 2.7.11.1]
CHEK2 (104310710): serine/threonine-protein kinase Chk2 [K06641; EC 2.7.11.1]
RAD9B (104311959): LOW QUALITY PROTEIN: cell cycle checkpoint control protein RAD9B-like [K10995]
RAD1 (104314133): cell cycle checkpoint protein RAD1 [K02830; EC 3.1.11.2]
HUS1 (104322172): checkpoint protein HUS1 [K10903]
ATR (104310498): serine/threonine-protein kinase ATR [K06640; EC 2.7.11.1]
CDC25A (104321484): M-phase inducer phosphatase 1 [K06645; EC 3.1.3.48]
SQSTM1 (104320159): sequestosome-1 isoform X1 [K14381]
GATA4 (104320994): transcription factor GATA-4 [K09183]
TRAF3IP2 (104317514): adapter protein CIKS [K21124]
NFKB1 (104318563): nuclear factor NF-kappa-B p105 subunit [K02580]
IL6 (104319966): interleukin-6 [K05405]
104319271: interleukin-8 [K10030]
104319272: interleukin-8-like [K10030]
104324955: interleukin-8-like [K10030]
104324136: interleukin-8-like [K10030]
EIF4EBP1 (104313263): eukaryotic translation initiation factor 4E-binding protein 1 [K07205]
TRPM7 (104319415): LOW QUALITY PROTEIN: transient receptor potential cation channel subfamily M member 7-like [K04982; EC 2.7.11.1]
CAPN11 (104320097): LOW QUALITY PROTEIN: calpain-1 catalytic subunit-like [K01367; EC 3.4.22.52]
CAPN2 (104317978): calpain-2 catalytic subunit [K03853; EC 3.4.22.53]
104311303: calmodulin-like [K02183]
CALM1 (104320271): LOW QUALITY PROTEIN: calmodulin-A-like [K02183]
CALML4 (104322318): calmodulin-like protein 4 [K02183]
CALM2 (104322824): calmodulin [K02183]
PPP3CB (104312206): serine/threonine-protein phosphatase 2B catalytic subunit beta isoform isoform X1 [K04348; EC 3.1.3.16]
PPP3CA (104317901): serine/threonine-protein phosphatase 2B catalytic subunit alpha isoform [K04348; EC 3.1.3.16]
PPP3CC (104318812): serine/threonine-protein phosphatase 2B catalytic subunit gamma isoform [K04348; EC 3.1.3.16]
PPP3R1 (104319961): calcineurin subunit B type 1 [K06268]
104323807: nuclear factor of activated T-cells, cytoplasmic 1-like [K04446]
NFATC2 (104325218): nuclear factor of activated T-cells, cytoplasmic 2 [K17332]
NFATC3 (104326037): nuclear factor of activated T-cells, cytoplasmic 3 [K17333]
ITPR1 (104322104): inositol 1,4,5-trisphosphate receptor type 1 [K04958]
ITPR2 (104315324): inositol 1,4,5-trisphosphate receptor type 2 [K04959]
ITPR3 (104313840): LOW QUALITY PROTEIN: inositol 1,4,5-trisphosphate receptor type 3 [K04960]
SLC25A31 (104314269): LOW QUALITY PROTEIN: ADP/ATP translocase 4 [K05863]
SLC25A6 (104325314): ADP/ATP translocase 3 [K05863]
PPID (104321050): peptidyl-prolyl cis-trans isomerase D [K05864; EC 5.2.1.8]
VDAC1 (104317395): voltage-dependent anion-selective channel protein 1 [K05862]
VDAC2 (104315983): voltage-dependent anion-selective channel protein 2 [K15040]
VDAC3 (104312360): voltage-dependent anion-selective channel protein 3 isoform X1 [K15041]
MCU (104325129): calcium uniporter protein, mitochondrial [K20858]

Name of this pathway: Cellular senescence - Haliaeetus albicilla (white-tailed eagle)
KEGG pathway hald04218
Class: Cellular Processes > Cell growth and death

Cellular senescence is a state of irreversible cellular arrest and can be triggered by a number of factors, such as telomere shortening, oncogene activation, irradiation, DNA damage and oxidative stress. It is characterized by enlarged flattened morphology, senescence-associated beta-galactosidase (SA-b-gal) activity, secretion of inflammatory cytokines, growth factors and matrix metalloproteinases, as part of the senescence-associated secretory phenotype (SASP). Cellular senescence is functionally associated with many biological processes including aging, tumor suppression, placental biology, embryonic development, and wound healing.
